2019_23_04_Crypto_model (nhungpham1707/Cutaneo_GEM): Fatty acid synthesis in cytosol
Organism: Cutaneotrichosporon curvatum
6 reactions and 5 genes.
The model file names no subsystems; reactions are grouped by the subsystem or pathway that their identifiers have in BiGG, VMH, KEGG or MetaCyc, so a group may be only a fragment of its pathway.

1. fatty acyl-ACP synthase (n-C8:0ACP),lumped reaction) in cytosol
   acetyl-[acyl-carrier protein] + 3 carboxyacetyl-[acyl-carrier protein] + 6 NADPH + 9 H+ -> 3 CO2 + 6 NADP(+) + 3 H2O + 3 acyl-carrier protein + octanoyl-[acyl-carrier protein]  ([cytoplasm])
   Genes: g2870.t1 and g5734.t1 and g570.t1 and g5733.t1

2. fatty acyl-ACP synthase (n-C10:0ACP) in cytosol
   carboxyacetyl-[acyl-carrier protein] + 2 NADPH + 2 H+ + octanoyl-[acyl-carrier protein] -> CO2 + 2 NADP(+) + H2O + acyl-carrier protein + decanoyl-[acyl-carrier protein]  ([cytoplasm])
   Genes: g2870.t1 and g5734.t1 and g570.t1 and g5733.t1

3. fatty acyl-ACP synthase (n-C12:0ACP) in cytosol
   carboxyacetyl-[acyl-carrier protein] + 2 NADPH + 2 H+ + decanoyl-[acyl-carrier protein] -> CO2 + lauroyl-[acyl-carrier protein] + 2 NADP(+) + H2O + acyl-carrier protein  ([cytoplasm])
   Genes: g2870.t1 and g5734.t1 and g570.t1 and g5733.t1

4. fatty acyl-ACP synthase (n-C14:0ACP) in cytosol
   carboxyacetyl-[acyl-carrier protein] + lauroyl-[acyl-carrier protein] + 2 NADPH + 2 H+ -> CO2 + myristoyl-[acyl-carrier protein] + 2 NADP(+) + H2O + acyl-carrier protein  ([cytoplasm])
   Genes: g2870.t1 and g5734.t1 and g570.t1 and g5733.t1

5. fatty acyl-ACP synthase (n-C16:0ACP) in cytosol
   carboxyacetyl-[acyl-carrier protein] + myristoyl-[acyl-carrier protein] + 2 NADPH + 2 H+ -> CO2 + 2 NADP(+) + palmitoyl-[acyl-carrier protein] + H2O + acyl-carrier protein  ([cytoplasm])
   Genes: g2870.t1 and g5734.t1 and g570.t1 and g5733.t1

6. fatty acyl-CoA hydrolase
   palmitoyl-CoA + H2O -> CoA + palmitate  ([cytoplasm])
   Genes: g994.t1

Genes: g2870.t1, g5734.t1, g570.t1, g5733.t1, g994.t1